Cysteine Metabolism in Salinarimonas rosea DSM 21201
Subsystem of EMBL GEMs Salinarimonas rosea DSM 21201, a genome-scale metabolic model of Salinarimonas rosea DSM 21201. It holds 10 reactions and 23 genes.
The model file names no subsystems; reactions are grouped by the subsystem or pathway that their identifiers have in BiGG, VMH, KEGG or MetaCyc, so a group may be only a fragment of its pathway.

1. Alanyl aminopeptidase (cys-gly) (AMPTASECG), EC 3.4.13.18
   Cys-Gly + H2O => L-Cysteine + Glycine  (cytosol)
   Genes: WP_029029251.1 or WP_029032450.1 or WP_029032618.1

2. Cysteine Desulfhydrase (CYSDS), EC 4.4.1.8
   L-Cysteine + H2O => Hydrogen sulfide + Ammonium + Pyruvate  (cytosol)
   Genes: WP_029031827.1 or WP_084327431.1

3. Cysteine synthase (CYSS), EC 2.5.1.65
   O-Acetyl-L-serine + Hydrogen sulfide => Acetate + L-Cysteine + H+  (cytosol)
   Genes: WP_029029927.1 or WP_029030841.1 or WP_029032563.1 or WP_052341822.1

4. Sulfate adenyltransferase (SADT2), EC 2.7.7.4
   ATP + GTP + H2O + Sulfate => Adenosine 5'-phosphosulfate + GDP + Phosphate + Diphosphate  (cytosol)
   Genes: WP_029031309.1 or (WP_029030395.1 and WP_029030428.1) or (WP_029030428.1 and WP_029031454.1)

5. Adenylyl-sulfate kinase (ADSK), EC 2.7.1.25
   Adenosine 5'-phosphosulfate + ATP => ADP + H+ + 3'-Phosphoadenylyl sulfate  (cytosol)
   Genes: WP_029031779.1

6. Phosphoadenylyl-sulfate reductase (thioredoxin) (PAPSR), EC 1.8.4.8
   3'-Phosphoadenylyl sulfate + Reduced thioredoxin => 2 H+ + Adenosine 3',5'-bisphosphate + Sulfite + Oxidized thioredoxin  (cytosol)
   Genes: WP_029032743.1

7. 3',5'-bisphosphate nucleotidase (BPNT), EC 3.1.3.7
   H2O + Adenosine 3',5'-bisphosphate => AMP + Phosphate  (cytosol)
   Genes: WP_029029724.1 or WP_029029941.1 or WP_052341765.1

8. Phosphoadenylyl-sulfate reductase (glutaredoxin) (PAPSR2), EC 1.8.4.8
   Glutaredoxin (reduced) + 3'-Phosphoadenylyl sulfate => Glutaredoxin (oxidized) + 2 H+ + Adenosine 3',5'-bisphosphate + Sulfite  (cytosol)
   Genes: WP_029032583.1 or WP_029032782.1

9. Serine O-acetyltransferase (SERAT), EC 2.3.1.30
   Acetyl-CoA + L-Serine <=> O-Acetyl-L-serine + Coenzyme A  (cytosol)
   Genes: WP_029031383.1 or WP_029032692.1

10. O-acetyl-L-serine sulfhydrylase (SLCYSS), EC 2.5.1.47
   O-Acetyl-L-serine + Thiosulfate => Acetate + S-Sulfo-L-cysteine  (cytosol)
   Genes: WP_029030501.1

Genes: WP_029031779.1, WP_029029251.1, WP_029032450.1, WP_029032618.1, WP_029029724.1, WP_029029941.1, WP_052341765.1, WP_029031827.1, WP_084327431.1, WP_029029927.1, WP_029030841.1, WP_029032563.1, WP_052341822.1, WP_029032743.1, WP_029032583.1, WP_029032782.1, WP_029031309.1, WP_029030395.1, WP_029030428.1, WP_029031454.1, WP_029031383.1, WP_029032692.1, WP_029030501.1